# Lipoic acid metabolism - Sphaerochaeta pleomorpha
KEGG pathway sgp00785
Organism: Sphaerochaeta pleomorpha (Prokaryotes > Bacteria > Spirochaetota > Sphaerochaeta)
Genes are placed on KEGG's reference pathway by orthology. The organism may not use every step.
Class: Metabolism > Metabolism of cofactors and vitamins

Glycine cleavage system (module M00621, complete in this genome)
Step 1: Glycine + Lipoylprotein <=> [Protein]-S8-aminomethyldihydrolipoyllysine + CO2 (R03425, EC 1.4.4.2). Catalysed by glycine cleavage system P protein (glycine dehydrogenase) subunit 1: SpiGrapes_2731; glycine cleavage system P protein (glycine dehydrogenase) subunit 2: SpiGrapes_2732.
Step 2: [Protein]-S8-aminomethyldihydrolipoyllysine + Tetrahydrofolate <=> Dihydrolipoylprotein + 5,10-Methylenetetrahydrofolate + Ammonia (R04125, EC 2.1.2.10). Catalysed by glycine cleavage system T protein (aminomethyltransferase): SpiGrapes_2940.
Step 3: Dihydrolipoylprotein <=> Lipoylprotein. Dihydrolipoylprotein + NAD+ <=> Lipoylprotein + NADH + H+ (R03815, EC 1.8.1.4). Catalysed by dihydrolipoyl dehydrogenase: SpiGrapes_2589.
Step 4: From the substrate of step 2: Glycine + Tetrahydrofolate => Ammonia + 5,10-Methylenetetrahydrofolate. Glycine + Tetrahydrofolate + NAD+ <=> 5,10-Methylenetetrahydrofolate + Ammonia + CO2 + NADH + H+ (R01221, EC 1.4.1.27). Catalysed by glycine cleavage system P protein (glycine dehydrogenase) subunit 1: SpiGrapes_2731; glycine cleavage system P protein (glycine dehydrogenase) subunit 2: SpiGrapes_2732; dihydrolipoyl dehydrogenase: SpiGrapes_2589; glycine cleavage system T protein (aminomethyltransferase): SpiGrapes_2940; glycine cleavage system H protein: SpiGrapes_2730.

Further reactions
* [Dihydrolipoyllysine-residue acetyltransferase] S-acetyldihydrolipoyllysine => Acetyl-CoA + Enzyme N6-(dihydrolipoyl)lysine. Acetyl-CoA + Enzyme N6-(dihydrolipoyl)lysine <=> CoA + [Dihydrolipoyllysine-residue acetyltransferase] S-acetyldihydrolipoyllysine (R02569, EC 2.3.1.12). Catalysed by pyruvate dehydrogenase E2 component (dihydrolipoyllysine-residue acetyltransferase): SpiGrapes_2588.
* Enzyme N6-(dihydrolipoyl)lysine <=> Enzyme N6-(lipoyl)lysine. Enzyme N6-(dihydrolipoyl)lysine + NAD+ <=> Enzyme N6-(lipoyl)lysine + NADH + H+ (R07618, EC 1.8.1.4). Catalysed by dihydrolipoyl dehydrogenase: SpiGrapes_2589.
* Links Thiamin diphosphate + 3-Methyl-2-oxobutanoic acid and 2-Methyl-1-hydroxypropyl-ThPP. 3-Methyl-2-oxobutanoic acid + Thiamin diphosphate <=> 2-Methyl-1-hydroxypropyl-ThPP + CO2 (R07599, EC 1.2.4.4). Catalysed by 2-oxoisovalerate dehydrogenase E1 component: SpiGrapes_1326, SpiGrapes_2590.
* Links 2-Methyl-1-hydroxypropyl-ThPP + Enzyme N6-(lipoyl)lysine and Thiamin diphosphate + [Dihydrolipoyllysine-residue (2-methylpropanoyl)transferase] S-(2-methylpropanoyl)dihydrolipoyllysine. 2-Methyl-1-hydroxypropyl-ThPP + Enzyme N6-(lipoyl)lysine <=> [Dihydrolipoyllysine-residue (2-methylpropanoyl)transferase] S-(2-methylpropanoyl)dihydrolipoyllysine + Thiamin diphosphate (R07600, EC 1.2.4.4). Catalysed by 2-oxoisovalerate dehydrogenase E1 component: SpiGrapes_1326, SpiGrapes_2590.
* Links Thiamin diphosphate + 4-Methyl-2-oxopentanoate and 3-Methyl-1-hydroxybutyl-ThPP. 4-Methyl-2-oxopentanoate + Thiamin diphosphate <=> 3-Methyl-1-hydroxybutyl-ThPP + CO2 (R07601, EC 1.2.4.4). Catalysed by 2-oxoisovalerate dehydrogenase E1 component: SpiGrapes_1326, SpiGrapes_2590.
* Links 3-Methyl-1-hydroxybutyl-ThPP + Enzyme N6-(lipoyl)lysine and Thiamin diphosphate + [Dihydrolipoyllysine-residue (2-methylpropanoyl)transferase] S-(3-methylbutanoyl)dihydrolipoyllysine. 3-Methyl-1-hydroxybutyl-ThPP + Enzyme N6-(lipoyl)lysine <=> [Dihydrolipoyllysine-residue (2-methylpropanoyl)transferase] S-(3-methylbutanoyl)dihydrolipoyllysine + Thiamin diphosphate (R07602, EC 1.2.4.4). Catalysed by 2-oxoisovalerate dehydrogenase E1 component: SpiGrapes_1326, SpiGrapes_2590.
* Links Thiamin diphosphate + (S)-3-Methyl-2-oxopentanoic acid and 2-Methyl-1-hydroxybutyl-ThPP. (S)-3-Methyl-2-oxopentanoic acid + Thiamin diphosphate <=> 2-Methyl-1-hydroxybutyl-ThPP + CO2 (R07603, EC 1.2.4.4). Catalysed by 2-oxoisovalerate dehydrogenase E1 component: SpiGrapes_1326, SpiGrapes_2590.
* Links 2-Methyl-1-hydroxybutyl-ThPP + Enzyme N6-(lipoyl)lysine and Thiamin diphosphate + [Dihydrolipoyllysine-residue (2-methylpropanoyl)transferase] S-(2-methylbutanoyl)dihydrolipoyllysine. 2-Methyl-1-hydroxybutyl-ThPP + Enzyme N6-(lipoyl)lysine <=> [Dihydrolipoyllysine-residue (2-methylpropanoyl)transferase] S-(2-methylbutanoyl)dihydrolipoyllysine + Thiamin diphosphate (R07604, EC 1.2.4.4). Catalysed by 2-oxoisovalerate dehydrogenase E1 component: SpiGrapes_1326, SpiGrapes_2590.
* (R)-Lipoate => Lipoyl-AMP. ATP + (R)-Lipoate <=> Diphosphate + Lipoyl-AMP (R07770, EC 6.3.1.20). Catalysed by lipoate---protein ligase: SpiGrapes_1240.
* Octanoic acid => [Lipoyl-carrier protein E2]-N6-octanoyl-L-lysine. ATP + Octanoic acid + Lipoyl-carrier protein E2 <=> [Lipoyl-carrier protein E2]-N6-octanoyl-L-lysine + AMP + Diphosphate (R12429, EC 6.3.1.20). Catalysed by lipoate---protein ligase: SpiGrapes_1240.
* (R)-Lipoate => Lipoylprotein. ATP + (R)-Lipoate + Glycine cleavage system H <=> Lipoylprotein + AMP + Diphosphate (R12433, EC 6.3.1.20). Catalysed by lipoate---protein ligase: SpiGrapes_1240.
* Dihydrolipoate => Dihydrolipoyl-AMP. ATP + Dihydrolipoate <=> Dihydrolipoyl-AMP + Diphosphate (R12434). Catalysed by lipoate---protein ligase: SpiGrapes_1240.
* (R)-Lipoate => Enzyme N6-(lipoyl)lysine. ATP + (R)-Lipoate + Lipoyl-carrier protein E2 <=> Enzyme N6-(lipoyl)lysine + AMP + Diphosphate (R12449, EC 6.3.1.20). Catalysed by lipoate---protein ligase: SpiGrapes_1240.

Modules complete in this genome
* Glycine cleavage system (M00621)
* Pyruvate oxidation, pyruvate => acetyl-CoA (M00307)
